# Predicted complex FBLN2-PCBP3-ZNF440-ZNF749
Organism: Homo sapiens
Complex Portal accession: CPX-24212

Components:
1. ZNF749 (Zinc finger protein 749, UniProt O43361)
2. PCBP3 (Poly(rC)-binding protein 3, UniProt P57721)
3. FBLN2 (Fibulin-2, UniProt P98095)
4. ZNF440 (Zinc finger protein 440, UniProt Q8IYI8)

hu.MAP: huMAP3_06577.1
Evidence: machine learning method evidence used in automatic assertion (ECO:0008004)